Glycerol degradation via glycerol kinase pathway in Paenibacillus nanensis

Class: Polyol metabolism. Proteins placed by automatic annotation (unreviewed entries).

Sub-pathway: sn-glycerol 3-phosphate from glycerol
Step 1 of 1: glycerol kinase (EC 2.7.1.30). Genes: glpK (D3P08_17805, A0A3A1UQY9)
  glycerol + ATP = sn-glycerol 3-phosphate + ADP + H(+) [RHEA:21644]

Sub-pathway: glycerone phosphate from sn-glycerol 3-phosphate (anaerobic route)
Step 1 of 1: glycerol-3-phosphate dehydrogenase (EC 1.1.5.3). Genes: D3P08_17810 (A0A3A1V0A2)
  a quinone + sn-glycerol 3-phosphate = dihydroxyacetone phosphate + a quinol [RHEA:18977]
